L-arabinose degradation via L-ribulose in Metabacillus litoralis

Class: Carbohydrate degradation. Proteins placed by automatic annotation (unreviewed entries).

Sub-pathway: D-xylulose 5-phosphate from L-arabinose (bacterial route)
Step 1 of 3: L-arabinose isomerase (EC 5.3.1.4). Genes: araA (A6K24_04545, A0A179T2S3), araA (FS935_11540, A0A5C6W413)
  beta-L-arabinopyranose = L-ribulose [RHEA:14821]
Step 2 of 3: ribulokinase (EC 2.7.1.16). Genes: araB (A6K24_04555, A0A179SYS6), araB (FS935_11550, A0A5C6VZQ0)
  L-ribulose + ATP = L-ribulose 5-phosphate + ADP + H(+) [RHEA:22072]
  D-ribulose + ATP = D-ribulose 5-phosphate + ADP + H(+) [RHEA:17601]
